1,6-anhydro-N-acetylmuramate degradation in Psychrobacter frigidicola

Class: Amino-sugar metabolism. Proteins placed by automatic annotation (unreviewed entries).

Member: anhydro-N-acetylmuramic acid kinase (EC 2.7.1.170). Genes: anmK (ES754_10830, A0A5C6ZYG1)
  1,6-anhydro-N-acetyl-beta-muramate + ATP + H2O = N-acetyl-D-muramate 6-phosphate + ADP + H(+) [RHEA:24952]
